Protein biosynthesis > ribosome biogenesis > rRNA biosynthesis > RNA endonuclease (FCF1)
Oropetium thomaeum, MapMan bin assignment (PLAZA 5.0)

Identifier: 17.1.1.7
Parent bin: Protein biosynthesis > ribosome biogenesis > rRNA biosynthesis

Genes assigned to this bin (1):
- Ot_Chr10_g24015
